Organism: Hordeum vulgare
Source: MapMan bin assignment (PLAZA 5.0)

Centromeric cohesion protection factor (3):
Horvu_MOREX_6H01G547100, Horvu_MOREX_4H01G036000, Horvu_MOREX_1H01G240900

Separase (1):
Horvu_MOREX_6H01G498700

MapMan bin: Cell cycle organisation > mitosis and meiosis > sister chromatid separation > cohesin dissociation
Identifier: 13.3.4.4
Parent bin: Cell cycle organisation > mitosis and meiosis > sister chromatid separation
Child terms with annotated genes: Cell cycle organisation > mitosis and meiosis > sister chromatid separation > cohesin dissociation > centromeric cohesion protection factor (SGO) (3); Cell cycle organisation > mitosis and meiosis > sister chromatid separation > cohesin dissociation > separase (ESP1) (1)
